Organism: Rattus norvegicus (translated from human by orthology)
Modification: phosphorylation
Evidence: text mining, prediction, high-throughput screens or automatic expansion of pathway diagrams; not curated as such by hand; the effect may be indirect

Proteins and sites reported downstream:
1. Aqp2: Ser256 [REACH; PMID 26903868]; Ser269 [REACH; PMID 26903868]

Upstream protein: A0A8I6AW38